L-serine biosynthesis in Providencia rustigianii DSM 4541

Class: Amino-acid biosynthesis. Proteins placed by automatic annotation (unreviewed entries).

Sub-pathway: L-serine from 3-phospho-D-glycerate
Step 1 of 3: phosphoglycerate dehydrogenase (EC 1.1.1.95); 2-oxoglutarate reductase (EC 1.1.1.399). Genes: PROVRUST_06951 (D1P400)
  (2R)-3-phosphoglycerate + NAD(+) = 3-phosphooxypyruvate + NADH + H(+) [RHEA:12641]
  (R)-2-hydroxyglutarate + NAD(+) = 2-oxoglutarate + NADH + H(+) [RHEA:49612]
Step 2 of 3: phosphoserine transaminase (EC 2.6.1.52). Genes: serC (PROVRUST_05525, D1P016)
  O-phospho-L-serine + 2-oxoglutarate = 3-phosphooxypyruvate + L-glutamate [RHEA:14329]
  4-(phosphooxy)-L-threonine + 2-oxoglutarate = (R)-3-hydroxy-2-oxo-4-phosphooxybutanoate + L-glutamate [RHEA:16573]
Step 3 of 3: phosphoserine phosphatase (EC 3.1.3.3). Genes: serB (PROVRUST_07879, D1P6F7)
  O-phospho-L-serine + H2O = L-serine + phosphate [RHEA:21208]
  O-phospho-D-serine + H2O = D-serine + phosphate [RHEA:24873]
